Pyrimidine degradation in Chitinimonas arctica R3-44

Genome GCF_007431345.1 (Betaproteobacteria); 6 of 7 orthologous groups present.

- PncA, Ureidoacrylate amidohydrolase (COG1335; EC 3.5.1.110): FNU76_RS01610 (WP_143856082.1, 190 aa), FNU76_RS02760 (WP_143856285.1, 183 aa), FNU76_RS03115 (WP_143856350.1, 269 aa), FNU76_RS04985 (WP_143856679.1, 288 aa), FNU76_RS05390 (WP_143856756.1, 181 aa), FNU76_RS11940 (WP_144278407.1, 179 aa)
- RidA, Enamine deaminase RidA (COG0251; EC 3.5.99.10): FNU76_RS09215 (WP_144277927.1, 126 aa), FNU76_RS13855 (WP_144278749.1, 116 aa), FNU76_RS17100 (WP_144279308.1, 137 aa)
- NfnB, Malonic semialdehyde reductase (COG0778; EC 1.1.1.298): FNU76_RS17085 (WP_144279305.1, 206 aa), FNU76_RS17280 (WP_144279340.1, 196 aa), FNU76_RS20355 (WP_179958218.1, 352 aa)
- YdfG, 3-hydroxy acid dehydrogenase (COG4221; 1.1.1.298;EC 1.1.1.381): FNU76_RS13920 (WP_144278760.1, 252 aa)
- RutF, NADH-flavin reductase (COG1853; EC 1.5.1.42): FNU76_RS12670 (WP_144278541.1, 191 aa)
- UraA, Xanthine/uracil permease (COG2233): FNU76_RS19765 (WP_144279795.1, 406 aa)
Not found in this genome: SsuD (COG2141)
